neoxanthin biosynthesis

Organism: Manihot esculenta
Source: CassavaCyc table of unknown date (computationally predicted pathway/genome database)

Steps:
1. violaxanthin => trans-neoxanthin (EC 5.3.99.9; RXN1F-155)
   enzyme: neoxanthin synthase, encoded by Manes.02G068600, Manes.11G163700
2. trans-neoxanthin => 9'-cis-neoxanthin (EC 5.2.1; RXN-8074)
   no enzyme is linked to this step in the database

Genes (2): Manes.02G068600, Manes.11G163700

Identifier: PWY-6809
Pathway class: C40 Carotenoid Biosynthesis
Linked pathways: violaxanthin -> violaxanthin, antheraxanthin and zeaxanthin interconversion
Expected taxonomic range: Viridiplantae
References: PMID 11029576, 11094161

Summary (from the reference record of this pathway):
Neoxanthin is an allenic xanthophyll recognized as the last product of carotenoid synthesis in green plants [PMID 11029576]. Neoxanthin is believed to play two key roles: i) it is a part of the light-harvesting complex (LHC) ii) it is a precursor to the plant growth hormone abscisic acid (ABA) [PMID 11094161]. Loss of neoxanthin in parasitic plants like Cuscuta, and its impact on LHC, is under investigations [PMID 14610095]. Neoxanthin synthase catalyzes the conversion of the di-epoxidated precursor violaxanthin into trans-neoxanthin. The enzyme has been isolated from Solanum tuberosum (potato) and Solanum lycopersicum (tomato)" [PMID 11029576].
